KDO(2)-lipid A biosynthesis in Pseudoalteromonas piscicida

Class: Glycolipid biosynthesis. Proteins placed by automatic annotation (unreviewed entries).

Sub-pathway: KDO(2)-lipid A from CMP-3-deoxy-D-manno-octulosonate and lipid IV(A)
Step 3 of 4: Kdo2-lipid IVA acyltransferase (EC 2.3.1.241). Genes: lpxL (CEX98_00195, A0A2A5JWI6)
  an alpha-Kdo-(2->4)-alpha-Kdo-(2->6)-lipid IVA + a fatty acyl-[ACP] = an alpha-Kdo-(2->4)-alpha-Kdo-(2->6)-(acyl)-lipid IVA + holo-[ACP] [RHEA:69396]

Not placed at a step:
Other members. Genes: acpP (CEX98_20235, A0A0F4PNY8)
